Organism: Anoxybacillus pushchinoensis. Proteins placed by automatic annotation (unreviewed entries).

Sub-pathway: S-adenosylmethioninamine from S-adenosyl-L-methionine
Step 1 of 1: adenosylmethionine decarboxylase (EC 4.1.1.50). Genes: speH (SAMN05216169_101936, A0A1I0TB25), speD (SAMN05216169_102346, A0A1I0TES9)
  S-adenosyl-L-methionine + H(+) = S-adenosyl 3-(methylsulfanyl)propylamine + CO2 [RHEA:15981]

Pathway: S-adenosylmethioninamine biosynthesis (amine and polyamine biosynthesis) in Anoxybacillus pushchinoensis.
